Protein homeostasis > protein quality control > Hsp60 chaperone system > Hsp60-co-chaperone (Hsp20)
Lotus japonicus, MapMan bin assignment (MapMan store resource 543)

Identifier: 19.1.7.2
Parent bin: Protein homeostasis > protein quality control > Hsp60 chaperone system

Genes assigned to this bin (3):
- lotjagi4g1v0321900
- lotjagi3g1v0450400_lc
- lotjagi6g1v0222000
